Fatty acid oxidation in Pediococcus acidilactici ERR2221169
Subsystem of AGORA2 Pediococcus acidilactici ERR2221169, a genome-scale metabolic model of Pediococcus acidilactici ERR2221169, version 2.01. It holds 8 reactions and 5 genes.
Reactions are grouped by the subsystem they have in other AGORA2 strains.

1. acetyl-CoA C-acyltransferase (butanoyl-CoA) (r) (ACACT2r), EC 2.3.1.16
   Acetyl-CoA + Butanoyl-CoA <-> 3-Oxohexanoyl-CoA + CoA  (cytoplasm)
   Genes: ERR2221169.contigs.RAST.CDS.1654 or ERR2221169.contigs.RAST.CDS.1654
   MetaNetX MNXR343

2. acetyl-CoA C-acyltransferase (hexanoyl-CoA) (r) (ACACT3r), EC 2.3.1.16
   Acetyl-CoA + Hexanoyl-CoA (n-C6:0CoA) <-> 3-Oxooctanoyl-CoA + CoA  (cytoplasm)
   Genes: ERR2221169.contigs.RAST.CDS.1654
   MetaNetX MNXR344

3. acetyl-CoA C-acyltransferase (octanoyl-CoA) (r) (ACACT4r), EC 2.3.1.16
   Acetyl-CoA + Octanoyl-CoA (n-C8:0CoA) <-> 3-Oxodecanoyl-CoA + CoA  (cytoplasm)
   Genes: ERR2221169.contigs.RAST.CDS.1654
   MetaNetX MNXR345

4. acetyl-CoA C-acyltransferase (decanoyl-CoA) (r) (ACACT5r), EC 2.3.1.16
   Acetyl-CoA + Decanoyl-CoA (n-C10:0CoA) <-> 3-Oxododecanoyl-CoA + CoA  (cytoplasm)
   Genes: ERR2221169.contigs.RAST.CDS.1654
   MetaNetX MNXR346

5. acetyl-CoA C-acyltransferase (dodecanoyl-CoA) (r) (ACACT6r), EC 2.3.1.16
   Acetyl-CoA + Dodecanoyl-CoA (n-C12:0CoA) <-> 3-Oxotetradecanoyl-CoA + CoA  (cytoplasm)
   Genes: ERR2221169.contigs.RAST.CDS.1654
   MetaNetX MNXR347

6. acetyl-CoA C-acyltransferase (tetradecanoyl-CoA) (r) (ACACT7r), EC 2.3.1.16
   Acetyl-CoA + Tetradecanoyl-CoA (n-C14:0CoA) <-> 3-oxopalmitoyl-CoA(4-) + CoA  (cytoplasm)
   Genes: ERR2221169.contigs.RAST.CDS.1654
   MetaNetX MNXR348

7. Acetyl Coenzyme A Acp Transacylase (ACOATA), EC 2.3.1.38
   acyl carrier protein + Acetyl-CoA <-> Acetyl-ACP + CoA  (cytoplasm)
   Genes: (ERR2221169.contigs.RAST.CDS.1799 or ERR2221169.contigs.RAST.CDS.68) and ERR2221169.contigs.RAST.CDS.1795
   MetaNetX MNXR35617

8. Malonyl Coenzyme A-Acp Transacylase (MCOATA), EC 2.3.1.85
   acyl carrier protein + Malonyl-CoA <-> CoA + Malonyl-[acyl-carrier protein]  (cytoplasm)
   Genes: ERR2221169.contigs.RAST.CDS.1797
   MetaNetX MNXR35619

Genes: ERR2221169.contigs.RAST.CDS.1654, ERR2221169.contigs.RAST.CDS.1799, ERR2221169.contigs.RAST.CDS.68, ERR2221169.contigs.RAST.CDS.1795, ERR2221169.contigs.RAST.CDS.1797